Malonyl-CoA biosynthesis in Macrococcus brunensis

Class: Lipid metabolism. Proteins placed by automatic annotation (unreviewed entries).

Sub-pathway: malonyl-CoA from acetyl-CoA
Step 1 of 1: biotin carboxylase (EC 6.3.4.14). Genes: accC (ERX27_07225, A0A4R6BDD6), accC (ERX27_06330, A0A4R6BDP5)
  N(6)-biotinyl-L-lysyl-[protein] + hydrogencarbonate + ATP = N(6)-carboxybiotinyl-L-lysyl-[protein] + ADP + phosphate + H(+) [RHEA:13501]
Step 1 of 1: acetyl-CoA carboxytransferase (EC 2.1.3.15). Genes: accA (ERX27_02005, A0A4R6BFC8), accD (ERX27_02010, A0A4R6BFH3)
  N(6)-carboxybiotinyl-L-lysyl-[protein] + acetyl-CoA = N(6)-biotinyl-L-lysyl-[protein] + malonyl-CoA [RHEA:54728]
